Organism: Rattus norvegicus (translated from human by orthology)

Regulation collected from pathway and interaction resources:
- Prkca inhibits [this gene product] [HPRD, PhosphoNetworks, PhosphoPoint, PhosphoSite, SIGNOR, iPTMnet, phosphoELM; PMID 12077120]
- A0A0G2JSI8 regulates transcription of [this gene product] [HTRIdb; PMID 20610535]
- A6HC66 regulates transcription of [this gene product] [JASPAR, PAZAR, DoRothEA confidence C; PMID 21447827]
- A6IUK8 regulates transcription of [this gene product] [HTRIdb; PMID 21245298]
- E2f4 regulates transcription of [this gene product] [HTRIdb; PMID 17531812]
- Trim28 (Transcription intermediary factor 1-beta) regulates transcription of [this gene product] [PAZAR; PMID 17542650]
- Phosphorylation at Ser434 by Prkca [HPRD, KEA, PhosphoSite, phosphoELM; PMID 12077120]
- Binding partners, no direction known: A6I1C1 [BioGRID, HINT, HPRD; PMID 19182865, 10051672, 10521509, 33961781, 34815401, 9789084]; Crk [DOMINO, SPIKE; PMID 17474147]; Gnai1 [HPRD, SPIKE; PMID 9572280, 16189514]; Gnaz [HPRD, SPIKE; PMID 10092682, 16189514]; Plcg1 [DOMINO, InnateDB, SPIKE; PMID 17474147]

Target: Rgs7
Identifier: P49803
Protein name: Regulator of G protein signaling 7